Pathway: Fatty acid biosynthesis - Salinimonas sediminis
KEGG pathway salm00061
Organism: Salinimonas sediminis (Prokaryotes > Bacteria > other Gammaproteobacteria > Salinimonas)
Derived from the reference map by orthology, which does not show that the pathway is active here.
Class: Metabolism > Lipid metabolism

## Fatty acid biosynthesis, elongation (module M00083, complete in this genome)
(1) Acetyl-[acyl-carrier protein] + Malonyl-[acyl-carrier protein] => Acetoacetyl-[acp]. Acetyl-[acyl-carrier protein] + Malonyl-[acyl-carrier protein] <=> Acetoacetyl-[acp] + CO2 + Acyl-carrier protein (R04355, EC 2.3.1.179, 2.3.1.41). Catalysed by 3-oxoacyl-[acyl-carrier-protein] synthase I: D0Y50_12315, D0Y50_15480; 3-oxoacyl-[acyl-carrier-protein] synthase II: fabF (D0Y50_07955).
(2) Acetoacetyl-[acp] <=> (3R)-3-Hydroxybutanoyl-[acyl-carrier protein]. (3R)-3-Hydroxybutanoyl-[acyl-carrier protein] + NADP+ <=> Acetoacetyl-[acp] + NADPH + H+ (R04533, EC 1.1.1.100). Catalysed by 3-oxoacyl-[acyl-carrier protein] reductase: D0Y50_05425, fabG (D0Y50_07945), D0Y50_12080, fabG (D0Y50_15410), D0Y50_18880.
(3) (3R)-3-Hydroxybutanoyl-[acyl-carrier protein] <=> But-2-enoyl-[acyl-carrier protein]. (3R)-3-Hydroxybutanoyl-[acyl-carrier protein] <=> But-2-enoyl-[acyl-carrier protein] + H2O (R04428, EC 4.2.1.59). Catalysed by 3-hydroxyacyl-[acyl-carrier protein] dehydratase / trans-2-decenoyl-[acyl-carrier protein] isomerase: fabA (D0Y50_09510); 3-hydroxyacyl-[acyl-carrier-protein] dehydratase: fabZ (D0Y50_04405).
(4) But-2-enoyl-[acyl-carrier protein] <=> Butyryl-[acp]. Butyryl-[acp] + NAD+ <=> But-2-enoyl-[acyl-carrier protein] + NADH + H+ (R04429, EC 1.3.1.9). Catalysed by enoyl-[acyl-carrier protein] reductase / trans-2-enoyl-CoA reductase (NAD+): D0Y50_16305.
(5) Butyryl-[acp] + Malonyl-[acyl-carrier protein] => 3-Oxohexanoyl-[acp]. Butyryl-[acp] + Malonyl-[acyl-carrier protein] <=> 3-Oxohexanoyl-[acp] + CO2 + Acyl-carrier protein (R04952, EC 2.3.1.179, 2.3.1.41). Catalysed by 3-oxoacyl-[acyl-carrier-protein] synthase I: D0Y50_12315, D0Y50_15480; 3-oxoacyl-[acyl-carrier-protein] synthase II: fabF.
(6) 3-Oxohexanoyl-[acp] <=> (3R)-3-Hydroxyhexanoyl-[acyl-carrier protein]. (3R)-3-Hydroxyhexanoyl-[acyl-carrier protein] + NADP+ <=> 3-Oxohexanoyl-[acp] + NADPH + H+ (R04953, EC 1.1.1.100). Catalysed by 3-oxoacyl-[acyl-carrier protein] reductase: D0Y50_05425, fabG, D0Y50_12080, D0Y50_18880.
(7) (3R)-3-Hydroxyhexanoyl-[acyl-carrier protein] <=> trans-Hex-2-enoyl-[acp]. (3R)-3-Hydroxyhexanoyl-[acyl-carrier protein] <=> trans-Hex-2-enoyl-[acp] + H2O (R04954, EC 4.2.1.59). Catalysed by 3-hydroxyacyl-[acyl-carrier protein] dehydratase / trans-2-decenoyl-[acyl-carrier protein] isomerase: fabA; 3-hydroxyacyl-[acyl-carrier-protein] dehydratase: fabZ.
(8) trans-Hex-2-enoyl-[acp] <=> Hexanoyl-[acp]. Hexanoyl-[acp] + NAD+ <=> trans-Hex-2-enoyl-[acp] + NADH + H+ (R04955, EC 1.3.1.9). Catalysed by enoyl-[acyl-carrier protein] reductase / trans-2-enoyl-CoA reductase (NAD+): D0Y50_16305.
(9) Hexanoyl-[acp] + Malonyl-[acyl-carrier protein] => 3-Oxooctanoyl-[acp]. Hexanoyl-[acp] + Malonyl-[acyl-carrier protein] <=> 3-Oxooctanoyl-[acp] + CO2 + Acyl-carrier protein (R04957, EC 2.3.1.179, 2.3.1.41). Catalysed by 3-oxoacyl-[acyl-carrier-protein] synthase I: D0Y50_12315, D0Y50_15480; 3-oxoacyl-[acyl-carrier-protein] synthase II: fabF.
(10) 3-Oxooctanoyl-[acp] <=> (3R)-3-Hydroxyoctanoyl-[acyl-carrier protein]. (3R)-3-Hydroxyoctanoyl-[acyl-carrier protein] + NADP+ <=> 3-Oxooctanoyl-[acp] + NADPH + H+ (R04536, EC 1.1.1.100). Catalysed by 3-oxoacyl-[acyl-carrier protein] reductase: D0Y50_05425, fabG, D0Y50_12080, D0Y50_18880.
(11) (3R)-3-Hydroxyoctanoyl-[acyl-carrier protein] <=> trans-Oct-2-enoyl-[acp]. (3R)-3-Hydroxyoctanoyl-[acyl-carrier protein] <=> trans-Oct-2-enoyl-[acp] + H2O (R04537, EC 4.2.1.59). Catalysed by 3-hydroxyacyl-[acyl-carrier protein] dehydratase / trans-2-decenoyl-[acyl-carrier protein] isomerase: fabA; 3-hydroxyacyl-[acyl-carrier-protein] dehydratase: fabZ.
(12) trans-Oct-2-enoyl-[acp] <=> Octanoyl-[acp]. Octanoyl-[acp] + NAD+ <=> trans-Oct-2-enoyl-[acp] + NADH + H+ (R04958, EC 1.3.1.9). Catalysed by enoyl-[acyl-carrier protein] reductase / trans-2-enoyl-CoA reductase (NAD+): D0Y50_16305.
(13) Octanoyl-[acp] + Malonyl-[acyl-carrier protein] => 3-Oxodecanoyl-[acp]. Octanoyl-[acp] + Malonyl-[acyl-carrier protein] <=> 3-Oxodecanoyl-[acp] + CO2 + Acyl-carrier protein (R04960, EC 2.3.1.179, 2.3.1.41). Catalysed by 3-oxoacyl-[acyl-carrier-protein] synthase I: D0Y50_12315, D0Y50_15480; 3-oxoacyl-[acyl-carrier-protein] synthase II: fabF.
(14) 3-Oxodecanoyl-[acp] <=> (3R)-3-Hydroxydecanoyl-[acyl-carrier protein]. (3R)-3-Hydroxydecanoyl-[acyl-carrier protein] + NADP+ <=> 3-Oxodecanoyl-[acp] + NADPH (R04534, EC 1.1.1.100). Catalysed by 3-oxoacyl-[acyl-carrier protein] reductase: D0Y50_05425, fabG, D0Y50_12080, D0Y50_18880.
(15) (3R)-3-Hydroxydecanoyl-[acyl-carrier protein] <=> trans-Dec-2-enoyl-[acp]. (3R)-3-Hydroxydecanoyl-[acyl-carrier protein] <=> trans-Dec-2-enoyl-[acp] + H2O (R04535, EC 4.2.1.59). Catalysed by 3-hydroxyacyl-[acyl-carrier protein] dehydratase / trans-2-decenoyl-[acyl-carrier protein] isomerase: fabA; 3-hydroxyacyl-[acyl-carrier-protein] dehydratase: fabZ.
(16) trans-Dec-2-enoyl-[acp] <=> Decanoyl-[acp]. Decanoyl-[acp] + NAD+ <=> trans-Dec-2-enoyl-[acp] + NADH + H+ (R04961, EC 1.3.1.9). Catalysed by enoyl-[acyl-carrier protein] reductase / trans-2-enoyl-CoA reductase (NAD+): D0Y50_16305.
(17) Decanoyl-[acp] + Malonyl-[acyl-carrier protein] => 3-Oxododecanoyl-[acp]. Decanoyl-[acp] + Malonyl-[acyl-carrier protein] <=> 3-Oxododecanoyl-[acp] + CO2 + Acyl-carrier protein (R04963, EC 2.3.1.179, 2.3.1.41). Catalysed by 3-oxoacyl-[acyl-carrier-protein] synthase I: D0Y50_12315, D0Y50_15480; 3-oxoacyl-[acyl-carrier-protein] synthase II: fabF.
(18) 3-Oxododecanoyl-[acp] <=> (3R)-3-Hydroxydodecanoyl-[acyl-carrier protein]. (3R)-3-Hydroxydodecanoyl-[acyl-carrier protein] + NADP+ <=> 3-Oxododecanoyl-[acp] + NADPH + H+ (R04964, EC 1.1.1.100). Catalysed by 3-oxoacyl-[acyl-carrier protein] reductase: D0Y50_05425, fabG, D0Y50_12080, D0Y50_18880.
(19) (3R)-3-Hydroxydodecanoyl-[acyl-carrier protein] <=> trans-Dodec-2-enoyl-[acp]. (3R)-3-Hydroxydodecanoyl-[acyl-carrier protein] <=> trans-Dodec-2-enoyl-[acp] + H2O (R04965, EC 4.2.1.59). Catalysed by 3-hydroxyacyl-[acyl-carrier protein] dehydratase / trans-2-decenoyl-[acyl-carrier protein] isomerase: fabA; 3-hydroxyacyl-[acyl-carrier-protein] dehydratase: fabZ.
(20) trans-Dodec-2-enoyl-[acp] <=> Dodecanoyl-[acyl-carrier protein]. Dodecanoyl-[acyl-carrier protein] + NAD+ <=> trans-Dodec-2-enoyl-[acp] + NADH + H+ (R04724, EC 1.3.1.9). Catalysed by enoyl-[acyl-carrier protein] reductase / trans-2-enoyl-CoA reductase (NAD+): D0Y50_16305.
(21) Dodecanoyl-[acyl-carrier protein] + Malonyl-[acyl-carrier protein] => 3-Oxotetradecanoyl-[acp]. Dodecanoyl-[acyl-carrier protein] + Malonyl-[acyl-carrier protein] <=> 3-Oxotetradecanoyl-[acp] + CO2 + Acyl-carrier protein (R04726, EC 2.3.1.179, 2.3.1.41). Catalysed by 3-oxoacyl-[acyl-carrier-protein] synthase I: D0Y50_12315, D0Y50_15480; 3-oxoacyl-[acyl-carrier-protein] synthase II: fabF.
(22) 3-Oxotetradecanoyl-[acp] <=> (3R)-3-Hydroxytetradecanoyl-[acyl-carrier protein]. (3R)-3-Hydroxytetradecanoyl-[acyl-carrier protein] + NADP+ <=> 3-Oxotetradecanoyl-[acp] + NADPH + H+ (R04566, EC 1.1.1.100). Catalysed by 3-oxoacyl-[acyl-carrier protein] reductase: D0Y50_05425, fabG, D0Y50_12080, D0Y50_18880.
(23) (3R)-3-Hydroxytetradecanoyl-[acyl-carrier protein] <=> trans-Tetradec-2-enoyl-[acp]. (3R)-3-Hydroxytetradecanoyl-[acyl-carrier protein] <=> trans-Tetradec-2-enoyl-[acp] + H2O (R04568, EC 4.2.1.59). Catalysed by 3-hydroxyacyl-[acyl-carrier protein] dehydratase / trans-2-decenoyl-[acyl-carrier protein] isomerase: fabA; 3-hydroxyacyl-[acyl-carrier-protein] dehydratase: fabZ.
(24) trans-Tetradec-2-enoyl-[acp] <=> Tetradecanoyl-[acp]. Tetradecanoyl-[acp] + NAD+ <=> trans-Tetradec-2-enoyl-[acp] + NADH + H+ (R04966, EC 1.3.1.9). Catalysed by enoyl-[acyl-carrier protein] reductase / trans-2-enoyl-CoA reductase (NAD+): D0Y50_16305.
(25) Tetradecanoyl-[acp] + Malonyl-[acyl-carrier protein] => 3-Oxohexadecanoyl-[acp]. Tetradecanoyl-[acp] + Malonyl-[acyl-carrier protein] <=> 3-Oxohexadecanoyl-[acp] + CO2 + Acyl-carrier protein (R04968, EC 2.3.1.179, 2.3.1.41). Catalysed by 3-oxoacyl-[acyl-carrier-protein] synthase I: D0Y50_12315, D0Y50_15480; 3-oxoacyl-[acyl-carrier-protein] synthase II: fabF.
(26) 3-Oxohexadecanoyl-[acp] <=> (3R)-3-Hydroxypalmitoyl-[acyl-carrier protein]. (3R)-3-Hydroxypalmitoyl-[acyl-carrier protein] + NADP+ <=> 3-Oxohexadecanoyl-[acp] + NADPH + H+ (R04543, EC 1.1.1.100). Catalysed by 3-oxoacyl-[acyl-carrier protein] reductase: D0Y50_05425, fabG, D0Y50_12080, D0Y50_18880.
(27) (3R)-3-Hydroxypalmitoyl-[acyl-carrier protein] <=> trans-Hexadec-2-enoyl-[acp]. (3R)-3-Hydroxypalmitoyl-[acyl-carrier protein] <=> trans-Hexadec-2-enoyl-[acp] + H2O (R04544, EC 4.2.1.59). Catalysed by 3-hydroxyacyl-[acyl-carrier protein] dehydratase / trans-2-decenoyl-[acyl-carrier protein] isomerase: fabA; 3-hydroxyacyl-[acyl-carrier-protein] dehydratase: fabZ.
(28) trans-Hexadec-2-enoyl-[acp] <=> Hexadecanoyl-[acp]. Hexadecanoyl-[acp] + NAD+ <=> trans-Hexadec-2-enoyl-[acp] + NADH + H+ (R04969, EC 1.3.1.9). Catalysed by enoyl-[acyl-carrier protein] reductase / trans-2-enoyl-CoA reductase (NAD+): D0Y50_16305.

## Fatty acid biosynthesis, initiation (module M00082, complete in this genome)
(1) Acetyl-CoA <=> Malonyl-CoA. ATP + Acetyl-CoA + HCO3- <=> ADP + Orthophosphate + Malonyl-CoA (R00742, EC 6.4.1.2). Catalysed by acetyl-CoA carboxylase, biotin carboxylase subunit: accC (D0Y50_00870); acetyl-CoA carboxylase carboxyl transferase subunit alpha: accA (D0Y50_04430); acetyl-CoA carboxylase carboxyl transferase subunit beta: D0Y50_12280; acetyl-CoA carboxylase biotin carboxyl carrier protein: D0Y50_00875.
(2) Malonyl-CoA => Malonyl-[acyl-carrier protein]. Malonyl-CoA + Acyl-carrier protein <=> CoA + Malonyl-[acyl-carrier protein] (R01626, EC 2.3.1.39). Catalysed by [acyl-carrier-protein] S-malonyltransferase: fabD (D0Y50_07940).
(3) From the substrate of step 1: Acetyl-CoA => Acetyl-[acyl-carrier protein]. Reaction R01624. No gene is listed for this step.
(4) Acetyl-[acyl-carrier protein] + Malonyl-[acyl-carrier protein] => Acetoacetyl-[acp]. Reaction R04355 (D0Y50_12315, D0Y50_15480, fabF), as in step 1 of module M00083.
- Alternative to steps 3-4: Acetyl-CoA + Malonyl-[acyl-carrier protein] => Acetoacetyl-[acp]. Acetyl-CoA + Malonyl-[acyl-carrier protein] <=> Acetoacetyl-[acp] + CoA + CO2 (R10707, EC 2.3.1.180). Catalysed by 3-oxoacyl-[acyl-carrier-protein] synthase III: D0Y50_07935.

## Further reactions
- Hexadecanoic acid => Palmitoyl-CoA. ATP + Hexadecanoic acid + CoA <=> AMP + Palmitoyl-CoA + Diphosphate (R01280, EC 6.2.1.3). Catalysed by long-chain-fatty-acid---CoA ligase: D0Y50_11610, fadD (D0Y50_12440), D0Y50_18895.
- Acyl-[acyl-carrier protein] + Malonyl-[acyl-carrier protein] => 3-Oxoacyl-[acyl-carrier protein]. Acyl-[acyl-carrier protein] + Malonyl-[acyl-carrier protein] <=> 3-Oxoacyl-[acyl-carrier protein] + CO2 + Acyl-carrier protein (R02768, EC 2.3.1.179, 2.3.1.41). Catalysed by 3-oxoacyl-[acyl-carrier-protein] synthase I: D0Y50_12315, D0Y50_15480; 3-oxoacyl-[acyl-carrier-protein] synthase II: fabF.
- 3-Oxoacyl-[acyl-carrier protein] <=> (3R)-3-Hydroxyacyl-[acyl-carrier protein]. (3R)-3-Hydroxyacyl-[acyl-carrier protein] + NADP+ <=> 3-Oxoacyl-[acyl-carrier protein] + NADPH + H+ (R02767, EC 1.1.1.100). Catalysed by 3-oxoacyl-[acyl-carrier protein] reductase: D0Y50_05425, fabG, D0Y50_12080, D0Y50_18880.
- (3R)-3-Hydroxyacyl-[acyl-carrier protein] <=> trans-2,3-Dehydroacyl-[acyl-carrier protein]. (3R)-3-Hydroxyacyl-[acyl-carrier protein] <=> trans-2,3-Dehydroacyl-[acyl-carrier protein] + H2O (R10208, EC 4.2.1.59). Catalysed by 3-hydroxyacyl-[acyl-carrier protein] dehydratase / trans-2-decenoyl-[acyl-carrier protein] isomerase: fabA; 3-hydroxyacyl-[acyl-carrier-protein] dehydratase: fabZ.
- trans-2,3-Dehydroacyl-[acyl-carrier protein] <=> Acyl-[acyl-carrier protein]. Acyl-[acyl-carrier protein] + NAD+ <=> trans-2,3-Dehydroacyl-[acyl-carrier protein] + NADH + H+ (R01403, EC 1.3.1.9). Catalysed by enoyl-[acyl-carrier protein] reductase / trans-2-enoyl-CoA reductase (NAD+): D0Y50_16305.
- Hexadecanoyl-[acp] + Malonyl-[acyl-carrier protein] => 3-Oxostearoyl-[acp]. Hexadecanoyl-[acp] + Malonyl-[acyl-carrier protein] <=> 3-Oxostearoyl-[acp] + Acyl-carrier protein + CO2 (R07762, EC 2.3.1.179, 2.3.1.41). Catalysed by 3-oxoacyl-[acyl-carrier-protein] synthase I: D0Y50_12315, D0Y50_15480; 3-oxoacyl-[acyl-carrier-protein] synthase II: fabF.
- 3-Oxostearoyl-[acp] <=> (3R)-3-Hydroxyoctadecanoyl-[acyl-carrier protein]. 3-Oxostearoyl-[acp] + NADPH + H+ <=> (3R)-3-Hydroxyoctadecanoyl-[acyl-carrier protein] + NADP+ (R07763, EC 1.1.1.100). Catalysed by 3-oxoacyl-[acyl-carrier protein] reductase: D0Y50_05425, fabG, D0Y50_12080, D0Y50_18880.
- (3R)-3-Hydroxyoctadecanoyl-[acyl-carrier protein] <=> (2E)-Octadecenoyl-[acp]. (3R)-3-Hydroxyoctadecanoyl-[acyl-carrier protein] <=> (2E)-Octadecenoyl-[acp] + H2O (R07764, EC 2.3.1.-, 4.2.1.-). Catalysed by 3-hydroxyacyl-[acyl-carrier-protein] dehydratase: fabZ.
- trans-Dec-2-enoyl-[acp] <=> cis-Dec-3-enoyl-[acp] (R07639, EC 5.3.3.14). Catalysed by 3-hydroxyacyl-[acyl-carrier protein] dehydratase / trans-2-decenoyl-[acyl-carrier protein] isomerase: fabA.
- Long-chain fatty acid => Long-chain acyl-CoA. ATP + Long-chain fatty acid + CoA <=> AMP + Diphosphate + Long-chain acyl-CoA (R00390, EC 6.2.1.3). Catalysed by long-chain-fatty-acid---CoA ligase: D0Y50_11610, fadD, D0Y50_18895.

## Other genes on the map
- D0Y50_07950: acyl carrier protein [K02078]
- D0Y50_15485: acyl carrier protein [K02078]

## Compounds on the reference map, across all species
Acetyl-CoA; Malonyl-CoA; Palmitoyl-CoA; Acyl-[acyl-carrier protein]; Acyl-carrier protein; Hexadecanoic acid; Malonate; Long-chain fatty acid; 3-Oxoacyl-[acyl-carrier protein]; trans-2,3-Dehydroacyl-[acyl-carrier protein]; (9Z)-Octadecenoic acid; Oleoyl-[acyl-carrier protein]; Malonyl-[acyl-carrier protein]; (3R)-3-Hydroxyacyl-[acyl-carrier protein]; Octadecanoic acid; Decanoic acid; Dodecanoic acid; Long-chain acyl-CoA; Acetyl-[acyl-carrier protein]; Octadecanoyl-[acyl-carrier protein]; cis-Dec-3-enoyl-[acp]; But-2-enoyl-[acyl-carrier protein]; (3R)-3-Hydroxybutanoyl-[acyl-carrier protein]; (3R)-3-Hydroxydecanoyl-[acyl-carrier protein]; (3R)-3-Hydroxyoctanoyl-[acyl-carrier protein]; (3R)-3-Hydroxypalmitoyl-[acyl-carrier protein]; (3R)-3-Hydroxytetradecanoyl-[acyl-carrier protein]; Dodecanoyl-[acyl-carrier protein]; Acetoacetyl-[acp]; Butyryl-[acp]; 3-Oxohexanoyl-[acp]; (3R)-3-Hydroxyhexanoyl-[acyl-carrier protein]; trans-Hex-2-enoyl-[acp]; Hexanoyl-[acp]; 3-Oxooctanoyl-[acp]; trans-Oct-2-enoyl-[acp]; Octanoyl-[acp]; 3-Oxodecanoyl-[acp]; trans-Dec-2-enoyl-[acp]; Decanoyl-[acp]; 3-Oxododecanoyl-[acp]; (3R)-3-Hydroxydodecanoyl-[acyl-carrier protein]; trans-Dodec-2-enoyl-[acp]; 3-Oxotetradecanoyl-[acp]; trans-Tetradec-2-enoyl-[acp]; Tetradecanoyl-[acp]; 3-Oxohexadecanoyl-[acp]; trans-Hexadec-2-enoyl-[acp]; Hexadecanoyl-[acp]; Octanoic acid; Tetradecanoic acid; (9Z)-Hexadecenoic acid; 3-Oxostearoyl-[acp]; (3R)-3-Hydroxyoctadecanoyl-[acyl-carrier protein]; (2E)-Octadecenoyl-[acp]; Hexadecenoyl-[acyl-carrier protein]; Long-chain acyl-[acyl-carrier protein]; n-7 Unsaturated acyl-[acyl-carrier protein]

## Modules complete in this genome
- beta-Oxidation, acyl-CoA synthesis (M00086)
- Fatty acid biosynthesis, initiation (M00082)
- Fatty acid biosynthesis, elongation (M00083)

## Related pathways
- Citrate cycle (TCA cycle); Fatty acid degradation; beta-Alanine metabolism; Glycerolipid metabolism; Glycerophospholipid metabolism; Pyruvate metabolism; Lipoic acid metabolism
